Organism: Paraburkholderia tuberum. Proteins placed by automatic annotation (unreviewed entries).

Sub-pathway: L-alanine and anthranilate from L-kynurenine
Step 1 of 1: kynureninase (EC 3.7.1.3). Genes: kynU (SAMN05445850_0874, A0A1H1BJE5)
  L-kynurenine + H2O = anthranilate + L-alanine + H(+) [RHEA:16813]
  3-hydroxy-L-kynurenine + H2O = 3-hydroxyanthranilate + L-alanine + H(+) [RHEA:25143]

Pathway: L-kynurenine degradation (amino-acid degradation) in Paraburkholderia tuberum.
